GATAD2B
Organism: Homo sapiens
Evidence: text mining, prediction, high-throughput screens or automatic expansion of pathway diagrams; not curated as such by hand
Identifier: Q8WXI9
Protein name: Transcriptional repressor p66-beta

Text-mined or predicted regulation:
1. FOS (Protein c-Fos) regulates transcription of GATAD2B [ENCODE-proximal, PAZAR, DoRothEA confidence D; PMID 20139302]
2. Transcription factors without a cited paper, each regulates transcription of GATAD2B: CEBPA, CTCF, E2F1, EGR1, ETS1, TFAP2C [PAZAR, DoRothEA confidence D]; CEBPZ, IRF3, SP2 [ReMap, DoRothEA confidence D]; NFYA, NFYB, PBX3, SP1 [ENCODE-proximal]; PRDM14 [HOCOMOCO, PAZAR, DoRothEA confidence C]; ZBED1 [JASPAR, ReMap, DoRothEA confidence C]